A KEGG organism pathway
Organism: Pyrodictium delaneyi (Prokaryotes > Archaea > Thermoproteota > Pyrodictium)
Projected from a reference pathway through KEGG orthologs, so not all of it need apply to this organism.

Reactions
  3-Ketoglutaryl-[acp] methyl ester => 3-Hydroxyglutaryl-[acp] methyl ester. 3-Ketoglutaryl-[acp] methyl ester + NADPH + H+ <=> 3-Hydroxyglutaryl-[acp] methyl ester + NADP+ (R10116, EC 1.1.1.100). Catalysed by 3-oxoacyl-[acyl-carrier protein] reductase: Pyrde_0037, Pyrde_0391, Pyrde_0497, Pyrde_1323.
  3-Ketopimeloyl-[acp] methyl ester => 3-Hydroxypimeloyl-[acp] methyl ester. 3-Ketopimeloyl-[acp] methyl ester + NADPH + H+ <=> 3-Hydroxypimeloyl-[acp] methyl ester + NADP+ (R10120, EC 1.1.1.100). Catalysed by 3-oxoacyl-[acyl-carrier protein] reductase: Pyrde_0037, Pyrde_0391, Pyrde_0497, Pyrde_1323.
  Biotin => Biotinyl-5'-AMP. ATP + Biotin <=> Diphosphate + Biotinyl-5'-AMP (R01074, EC 6.3.4.15). Catalysed by BirA family transcriptional regulator, biotin operon repressor / biotin---[acetyl-CoA-carboxylase] ligase: Pyrde_1238.
  Biotinyl-5'-AMP => Holo-[carboxylase]. Biotinyl-5'-AMP + Apo-[carboxylase] <=> AMP + Holo-[carboxylase] (R05145, EC 6.3.4.15). Catalysed by BirA family transcriptional regulator, biotin operon repressor / biotin---[acetyl-CoA-carboxylase] ligase: Pyrde_1238.

This pathway is Biotin metabolism - Pyrodictium delaneyi.
KEGG pathway pdl00780
Class: Metabolism > Metabolism of cofactors and vitamins

Biotin (vitamin H or vitamin B7) is the essential cofactor of biotin-dependent carboxylases, such as pyruvate carboxylase and acetyl-CoA carboxylase. Mammals cannot synthesize biotin, while in bacteria, fungi, and plants it is synthesized from pimelate thioester through different pathways. In E. coli and many organisms, pimelate thioester is derived from malonyl-ACP. The pathway starts with the methylation to malonyl-ACP methyl ester, followed by the fatty acid chain elongation cycle to form pimeloyl-ACP methyl ester, which is then demethylated to form pimeloyl-ACP. Pimeloyl-ACP is converted to biotin through the final four steps in the biotin bicyclic ring assembly, which are conserved among biotin-producing organisms. In B. subtilis, biotin is derived from pimeloyl-ACP formed by oxidative cleavage of long-chain acyl-ACPs. Some bacteria synthesize biotin from pimeloyl-CoA derived from pimelate. Biotin is covalently attached to biotin-dependent carboxylase by biotin protein ligase, also known as holocarboxylase synthase in mammals, to form an active holocarboxylase. After degradation of the biotinylated carboxylase into biocytin, it is further degraded by biotinidase to release free biotin, which is recycled in holocarboxylase synthesis. Biotin is catabolized by beta-oxidation of the valeric acid side chain or oxidation of sulfur in the heterocyclic ring.
